MapMan bin: RNA biosynthesis > transcriptional regulation > transcription factor (OFP)
Species: Acer truncatum
Database: MapMan bin assignment (PLAZA 5.0)
Identifier: 15.5.35
Parent bin: RNA biosynthesis > transcriptional regulation

Genes assigned to this bin (14):
Atru.chr1.2520 Atru.chr1.3272 Atru.chr10.1530 Atru.chr12.1059 Atru.chr3.3144 Atru.chr3.3149 Atru.chr3.3150 Atru.chr3.549 Atru.chr4.2457 Atru.chr5.1466 Atru.chr7.1353 Atru.chr7.2304 Atru.chr8.1398 Atru.chr8.1399
